A KEGG organism pathway
Organism: Mycolicibacter sinensis (Prokaryotes > Bacteria > Actinomycetota > Mycolicibacter)
Derived from the reference map by orthology, which does not show that the pathway is active here.

[Reaction sequence 1]
(1) D-Glucose 1-phosphate => dTDP-glucose. dTTP + D-Glucose 1-phosphate <=> Diphosphate + dTDP-glucose (R02328, EC 2.7.7.24). Catalysed by glucose-1-phosphate thymidylyltransferase: rmlA (JDM601_0327).
(2) dTDP-glucose => dTDP-4-oxo-6-deoxy-D-glucose. dTDP-glucose <=> dTDP-4-oxo-6-deoxy-D-glucose + H2O (R06513, EC 4.2.1.46). Catalysed by dTDP-glucose 4,6-dehydratase: rmlB (JDM601_3287).
(3) dTDP-4-oxo-6-deoxy-D-glucose <=> dTDP-4-dehydro-beta-L-rhamnose (R06514, EC 5.1.3.13). Catalysed by dTDP-4-dehydrorhamnose 3,5-epimerase: rmlC (JDM601_3288).
(4) dTDP-4-dehydro-beta-L-rhamnose => dTDP-L-rhamnose. dTDP-L-rhamnose + NADP+ <=> dTDP-4-dehydro-beta-L-rhamnose + NADPH + H+ (R02777, EC 1.1.1.133). Catalysed by dTDP-4-dehydrorhamnose reductase: rmlD (JDM601_3017).

[Further reactions]
  D-Mannose 1-phosphate <=> GDP-mannose. GTP + D-Mannose 1-phosphate <=> Diphosphate + GDP-mannose (R00885, EC 2.7.7.13). Catalysed by mannose-1-phosphate guanylyltransferase: manB (JDM601_3015).
  D-Glucose 1-phosphate <=> UDP-glucose. UTP + D-Glucose 1-phosphate <=> Diphosphate + UDP-glucose (R00289, EC 2.7.7.9). Catalysed by UTP--glucose-1-phosphate uridylyltransferase: galU (JDM601_0941).
  N-Acetyl-alpha-D-glucosamine 1-phosphate => UDP-N-acetyl-alpha-D-glucosamine. UTP + N-Acetyl-alpha-D-glucosamine 1-phosphate <=> Diphosphate + UDP-N-acetyl-alpha-D-glucosamine (R00416, EC 2.7.7.23). Catalysed by bifunctional UDP-N-acetylglucosamine pyrophosphorylase / glucosamine-1-phosphate N-acetyltransferase: glmU (JDM601_0981).

[Compounds on the reference map, across all species]
UDP-glucose; UDP-N-acetyl-alpha-D-glucosamine; UDP-alpha-D-galactose; D-Fructose 6-phosphate; GDP-mannose; D-Glucose 1-phosphate; CMP-N-acetylneuraminate; UDP-glucuronate; UDP-N-acetyl-D-galactosamine; N-Acetylneuraminate; D-Mannose 6-phosphate; GDP-L-fucose; CDP-glucose; UDP-D-galacturonate; D-Mannose 1-phosphate; N-Acetyl-D-mannosamine; dTDP-4-dehydro-beta-L-rhamnose; dTDP-glucose; UDP-N-acetyl-D-mannosamine; CDP-4-dehydro-6-deoxy-D-glucose; GDP-4-dehydro-6-deoxy-D-mannose; CDP-abequose; UDP-L-iduronate; GDP-6-deoxy-D-talose; GDP-6-deoxy-D-mannose; dTDP-6-deoxy-beta-L-talose; dTDP-L-rhamnose; CDP-3,6-dideoxy-D-glucose; CDP-3,6-dideoxy-D-mannose; UDP-alpha-D-galactofuranose; dTDP-4-amino-4,6-dideoxy-D-glucose; CDP-4-dehydro-3,6-dideoxy-D-glucose; dTDP-4-amino-4,6-dideoxy-D-galactose; N-Acetyl-alpha-D-glucosamine 1-phosphate; UDP-N-acetyl-2-amino-2-deoxy-D-glucuronate; UDP-2-acetamido-4-dehydro-2,6-dideoxyglucose; UDP-2-acetamido-4-amino-2,4,6-trideoxy-alpha-D-glucose; dTDP-4-acetamido-4,6-dideoxy-D-glucose; UDP-N-acetyl-D-mannosaminouronate; dTDP-D-fucose; dTDP-4-oxo-6-deoxy-D-glucose; dTDP-3-oxo-6-deoxy-D-glucose; dTDP-3-amino-3,6-dideoxy-D-glucose; UDP-N-acetyl-D-galactosaminuronic acid; CDP-4-dehydro-3,6-dideoxy-D-glucose epimer; CDP-ascarylose; UDP-2,3-diacetamido-2,3-dideoxy-alpha-D-glucuronate; UDP-2,3-diacetamido-2,3-dideoxy-alpha-D-mannuronate; UDP-2-acetamido-2,6-dideoxy-beta-L-arabino-hexos-4-ulose; dTDP-3-amino-3,6-dideoxy-alpha-D-galactopyranose; dTDP-3-dehydro-6-deoxy-alpha-D-galactopyranose; UDP-4-amino-4,6-dideoxy-N-acetyl-beta-L-altrosamine; UDP-2,4-bis(acetamido)-2,4,6-trideoxy-beta-L-altropyranose; 2,4-Bis(acetamido)-2,4,6-trideoxy-beta-L-altropyranose; Pseudaminic acid; CMP-pseudaminic acid; dTDP-3-acetamido-3,6-dideoxy-alpha-D-galactopyranose; UDP-2-acetamido-3-amino-2,3-dideoxy-alpha-D-glucuronate; UDP-2-acetamido-2-deoxy-alpha-D-ribo-hex-3-uluronate; dTDP-4-acetamido-4,6-dideoxy-alpha-D-galactose; GDP-4-dehydro-3,6-dideoxy-alpha-D-mannose; GDP-beta-L-colitose; GDP-4-amino-4,6-dideoxy-alpha-D-mannose; GDP-4-acetamido-4,6-dideoxy-alpha-D-mannose; dTDP-alpha-D-fucofuranose; UDP-2-acetamido-2,6-dideoxy-beta-L-talose; UDP-2-acetamido-2,6-dideoxy-beta-L-lyxo-4-hexulose; UDP-N-acetyl-beta-L-fucosamine; UDP-2-acetamido-2-deoxy-alpha-D-galacturonamide; UDP-2,3-dideoxy-2-acetamido-3-acetamidino-alpha-D-mannuronic acid; UDP-2-acetamido-4-(D-alanylamino)-2,4,6-trideoxy-alpha-D-glucopyranose; UDP-2-acetamido-4-(D-alanylamino)-2,4,6-trideoxy-alpha-D-mannopyranose; 2-Acetamido-4-(D-alanylamino)-2,4,6-trideoxy-D-mannopyranose; 5-N-Acetyl-7-N-(D-alanyl)-legionaminic acid; CMP-5-N-acetyl-7-N-(D-alanyl)-legionaminic acid; UDP-2,4-diacetamido-2,4,6-trideoxy-beta-L-idose; UDP-2,4-diacetamido-2,4,6-trideoxy-beta-L-gulose; 2,4-Diacetamido-2,4,6-trideoxy-beta-L-gulose; 5,7-Diacetamido-3,5,7,9-tetradeoxy-L-glycero-D-galacto-non-2-ulosonic acid; CMP-5,7-diacetamido-3,5,7,9-tetradeoxy-L-glycero-D-galacto-non-2-ulosonic acid; dTDP-3-acetamido-3,6-dideoxy-alpha-D-glucose; UDP-2-acetamido-2,6-dideoxy-beta-L-mannose; UDP-2-acetamido-2,6-dideoxy-beta-L-glucose; UDP-2-acetamido-2,6-dideoxy-alpha-D-galactose; UDP-2-acetamido-2,6-dideoxy-alpha-D-glucose; UDP-2,6-dideoxy-2-acetamidino-beta-L-galactose; UDP-4-amino-4,6-dideoxy-N-acetyl-beta-L-idosamine; GDP-N-formyl-alpha-D-perosamine; UDP-2-acetamido-4-amino-2,4,6-trideoxy-D-galactose; UDP-2-acetamido-2-deoxy-L-altruronic acid

The pathway described above: O-Antigen nucleotide sugar biosynthesis - Mycolicibacter sinensis
KEGG pathway mjd00541
Class: Metabolism > Glycan biosynthesis and metabolism

The O-antigen is a repetitive glycan polymer with a repeat unit of two to six sugar residues, and comprises the outermost and immunogenic domain of the lipopolysaccharide (map00540). Most of the sugar residues are derived from nucleotide sugars and the genes for their biosynthesis seem to be well conserved among Gram-negative bacterial species. They include UDP-sugars synthesized from Glc-1P via UDP-Glc or from GlcNAc-1P via UDP-GlcNAc, GDP-sugars synthesized from Fru-6P via GDP-Man, and dTDP-sugars and CDP-sugars synthesized from Glc-1P via dTDP-Glc and CDP-Glc, respectively. CMP-sugars are also synthesized from UDP-GlcNAc. The O-antigen nucleotide sugar biosynthesis genes often form gene clusters with glycosyltransferase genes and other processing genes such as for translocation and polymerization.

[Modules complete in this genome]
  dTDP-L-Rha biosynthesis, Glc-1P => dTDP-L-Rha (M00793)

[Related pathways]
  Amino sugar and nucleotide sugar metabolism
